AGORA2 Enterococcus faecalis ERR2230129: Lysine metabolism
Organism: Enterococcus faecalis ERR2230129
8 reactions and 4 genes.

- 2-Oxoglutarate + N6-Acetyl-LL-2,6-diaminoheptanedioate <=> N Acetyl L 2 amino 6 oxopimelate + L-glutamate in the cytosol. Acetyl-L,L-diaminopimelate aminotransferase (EC 2.6.1.-), encoded by ERR2230129.contigs.RAST.CDS.2053.
- Water + N6-Acetyl-LL-2,6-diaminoheptanedioate => LL-2,6-Diaminoheptanedioate + Acetate in the cytosol. N-acetyl-L,L-diaminopimelate deacetylase irreversible, encoded by ERR2230129.contigs.RAST.CDS.1848.
- LL-2,6-Diaminoheptanedioate <=> meso-2,6-Diaminoheptanedioate in the cytosol. diaminopimelate epimerase (EC 5.1.1.7), encoded by ERR2230129.contigs.RAST.CDS.2540.
- meso-2,6-Diaminoheptanedioate + proton => Carbon dioxide + L-lysine in the cytosol. diaminopimelate decarboxylase (EC 4.1.1.20), encoded by ERR2230129.contigs.RAST.CDS.2246.
- proton + L-lysine => 1,5-Diaminopentane + Carbon dioxide in the cytosol. lysine decarboxylase (EC 4.1.1.18), no gene assigned.
- L-Aspartate 4-semialdehyde + Pyruvate => 2,3-Dihydrodipicolinate + 2 Water + proton in the cytosol. dihydrodipicolinate synthase (EC 4.3.3.7), no gene assigned.
- 2,3-Dihydrodipicolinate + proton + Nicotinamide adenine dinucleotide phosphate - reduced => Nicotinamide adenine dinucleotide phosphate + 2,3,4,5-Tetrahydrodipicolinate in the cytosol. dihydrodipicolinate reductase (NADPH) (EC 1.3.1.26), no gene assigned.
- L-2-Amino-6-oxopimelate => Water + proton + 2,3,4,5-Tetrahydrodipicolinate in the cytosol. L-2-Amino-6-oxopimelate conversion to 2,3,4,5-Tetrahydrodipicolinate (spontaneous), no gene assigned.